Organism: Campylobacter iguaniorum. Proteins placed by automatic annotation (unreviewed entries).

Sub-pathway: L-leucine from 3-methyl-2-oxobutanoate
Step 1 of 4: 2-isopropylmalate synthase (EC 2.3.3.13). Genes: leuA (CIG1485E_1356, A0A076FAD9)
  3-methyl-2-oxobutanoate + acetyl-CoA + H2O = (2S)-2-isopropylmalate + CoA + H(+) [RHEA:21524]
Step 2 of 4: 3-isopropylmalate dehydratase (EC 4.2.1.33). Genes: leuD (CIG1485E_0924, A0A076FBD7), leuC (CIG1485E_0207, A0A076FE26)
  (2R,3S)-3-isopropylmalate = (2S)-2-isopropylmalate [RHEA:32287]
Step 3 of 4: 3-isopropylmalate dehydrogenase (EC 1.1.1.85). Genes: leuB (CIG1485E_0923, A0A076F9W2)
  (2R,3S)-3-isopropylmalate + NAD(+) = 4-methyl-2-oxopentanoate + CO2 + NADH [RHEA:32271]
Step 4 of 4: branched-chain-amino-acid transaminase (EC 2.6.1.42). Genes: ilvE (CIG1485E_0316, A0A076F9J3)
  L-isoleucine + 2-oxoglutarate = (S)-3-methyl-2-oxopentanoate + L-glutamate [RHEA:24801]
  L-valine + 2-oxoglutarate = 3-methyl-2-oxobutanoate + L-glutamate [RHEA:24813]
  L-leucine + 2-oxoglutarate = 4-methyl-2-oxopentanoate + L-glutamate [RHEA:18321]

Pathway: L-leucine biosynthesis (amino-acid biosynthesis) in Campylobacter iguaniorum.
